Organism: Monilinia laxa. Proteins placed by automatic annotation (unreviewed entries).

Other members. Genes: EYC80_001722 (A0A5N6K5X6), EYC80_001273 (A0A5N6K8T5)

Pathway: protein neddylation (protein modification) in Monilinia laxa.
